# Amino sugar and nucleotide sugar metabolism - Ferroplasma acidarmanus
KEGG pathway fac00520
Organism: Ferroplasma acidarmanus (Prokaryotes > Archaea > Thermoplasmatota > Ferroplasma)
Derived from the reference map by orthology, which does not show that the pathway is active here.
Class: Metabolism > Glycan biosynthesis and metabolism

[GDP-D-Rha4N biosynthesis, Fru-6P => GDP-D-Rha4N (module M01006, complete in this genome)]
1) D-Fructose 6-phosphate <=> D-Mannose 6-phosphate. D-Mannose 6-phosphate <=> D-Fructose 6-phosphate (R00772, EC 5.3.1.8). Catalysed by glucose/mannose-6-phosphate isomerase: FACI_IFERC01G1583.
2) D-Mannose 6-phosphate <=> D-Mannose 1-phosphate (R01818, EC 5.4.2.8). Catalysed by phosphomannomutase / phosphoglucomutase: FACI_IFERC01G1623.
3) D-Mannose 1-phosphate <=> GDP-mannose. GTP + D-Mannose 1-phosphate <=> Diphosphate + GDP-mannose (R00885, EC 2.7.7.13). Catalysed by mannose-1-phosphate guanylyltransferase: FACI_IFERC01G1065.
4) GDP-mannose => GDP-4-dehydro-6-deoxy-D-mannose. GDP-mannose <=> GDP-4-dehydro-6-deoxy-D-mannose + H2O (R00888, EC 4.2.1.47). Catalysed by GDPmannose 4,6-dehydratase: FACI_IFERC01G1904.
5) GDP-4-dehydro-6-deoxy-D-mannose => GDP-4-amino-4,6-dideoxy-alpha-D-mannose. GDP-4-amino-4,6-dideoxy-alpha-D-mannose + 2-Oxoglutarate <=> GDP-4-dehydro-6-deoxy-D-mannose + L-Glutamate (R10460, EC 2.6.1.102). Catalysed by perosamine synthetase: FACI_IFERC01G1903.

[UDP-Glc biosynthesis, Glc => UDP-Glc (module M00549, partly present)]
1) alpha-D-Glucose => alpha-D-Glucose 6-phosphate. ATP + alpha-D-Glucose <=> ADP + alpha-D-Glucose 6-phosphate (R01786, EC 2.7.1.2). Catalysed by glucokinase: FACI_IFERC01G1266.
2) alpha-D-Glucose 6-phosphate <=> D-Glucose 1-phosphate. D-Glucose 1-phosphate <=> alpha-D-Glucose 6-phosphate (R00959, EC 5.4.2.2). Catalysed by phosphomannomutase / phosphoglucomutase: FACI_IFERC01G1623.
3) D-Glucose 1-phosphate <=> UDP-glucose. Reaction R00289. No gene is listed for this step.

[Further reactions]
D-Fructose 6-phosphate => D-Glucosamine 6-phosphate. L-Glutamine + D-Fructose 6-phosphate <=> L-Glutamate + D-Glucosamine 6-phosphate (R00768, EC 2.6.1.16). Catalysed by glutamine---fructose-6-phosphate transaminase (isomerizing): FACI_IFERC01G0534.
UDP-glucose => UDP-glucuronate. UDP-glucose + H2O + 2 NAD+ <=> UDP-glucuronate + 2 NADH + 2 H+ (R00286, EC 1.1.1.22). Catalysed by UDPglucose 6-dehydrogenase: FACI_IFERC01G0027.
UDP-glucose <=> UDP-alpha-D-galactose (R00291, EC 5.1.3.2). Catalysed by UDP-glucose 4-epimerase: FACI_IFERC01G0316, FACI_IFERC01G0881.
alpha-D-Glucose 6-phosphate <=> beta-D-Fructose 6-phosphate (R02740, EC 5.3.1.9). Catalysed by glucose/mannose-6-phosphate isomerase: FACI_IFERC01G1583.
alpha-D-Glucose 6-phosphate <=> D-Fructose 6-phosphate (R13199, EC 5.3.1.9). Catalysed by glucose/mannose-6-phosphate isomerase: FACI_IFERC01G1583.
D-Glucose 1-phosphate => dTDP-glucose. dTTP + D-Glucose 1-phosphate <=> Diphosphate + dTDP-glucose (R02328, EC 2.7.7.24). Catalysed by glucose-1-phosphate thymidylyltransferase: FACI_IFERC01G1942.
UDP-glucose => UDP-6-sulfoquinovose. UDP-glucose + Sulfite <=> UDP-6-sulfoquinovose + H2O (R05775, EC 3.13.1.1). Catalysed by UDP-sulfoquinovose synthase: FACI_IFERC01G0446.

[Modules complete in this genome]
GDP-D-Rha4N biosynthesis, Fru-6P => GDP-D-Rha4N (M01006)
GDP-Man biosynthesis, Fru-6P => GDP-Man (M01000)
